# OPUNC01G07980 targets

Organism: Oryza punctata
Source: PlantRegMap
Method: promoter scan with the factor's binding motif, no further support

Genes with the motif in their promoter (330):
OPUNC05G10890, EPlOPUG00000004046, OPUNC07G07300, OPUNC08G06780, OPUNC02G26630, OPUNC04G15630, OPUNC01G38880, OPUNC01G38940, OPUNC07G15270, OPUNC04G22380, OPUNC12G11940, OPUNC06G22230, OPUNC07G11340, OPUNC04G00520, OPUNC12G00530, OPUNC11G10620, OPUNC02G02910, OPUNC05G23270, OPUNC01G34610, OPUNC08G16580, EPlOPUG00000005027, OPUNC11G09110, EPlOPUG00000002023, OPUNC04G10510, EPlOPUG00000002925,
OPUNC03G31060, OPUNC06G14770, OPUNC09G14090, OPUNC12G14780, OPUNC09G03500, OPUNC06G15500, OPUNC08G17280, OPUNC06G22320, OPUNC02G29540, OPUNC10G04550, OPUNC01G30110, OPUNC05G23810, OPUNC06G01970, OPUNC08G05860, OPUNC12G09360, OPUNC05G12090, OPUNC07G09530, OPUNC09G06290, OPUNC05G23230, OPUNC01G39020, OPUNC12G07250, EPlOPUG00000001150, OPUNC10G11870, OPUNC03G01790, EPlOPUG00000001691,
EPlOPUG00000000911, OPUNC12G11950, OPUNC05G15470, OPUNC07G14410, OPUNC01G43720, OPUNC05G23110, EPlOPUG00000001921, OPUNC04G27770, OPUNC07G03860, EPlOPUG00000000568, OPUNC02G06240, EPlOPUG00000001350, OPUNC12G07280, OPUNC06G10590, OPUNC01G40810, OPUNC10G05710, EPlOPUG00000000181, EPlOPUG00000003344, OPUNC06G03480, OPUNC07G15870, OPUNC02G30350, OPUNC10G07070, OPUNC07G24600, OPUNC04G16210, OPUNC01G41820,
OPUNC04G02870, OPUNC12G09490, OPUNC02G19790, OPUNC03G02790, OPUNC05G00090, OPUNC02G15060, EPlOPUG00000001449, EPlOPUG00000001893, OPUNC07G01280, OPUNC07G15960, OPUNC01G43600, OPUNC06G19990, EPlOPUG00000004933, EPlOPUG00000001919, OPUNC06G00440, OPUNC08G13100, OPUNC10G12530, OPUNC09G13880, OPUNC09G00370, OPUNC02G34020, OPUNC03G07850, OPUNC06G17560, OPUNC10G14470, OPUNC09G00880, OPUNC11G16220,
OPUNC02G00170, OPUNC04G19180, OPUNC01G02410, OPUNC03G11570, EPlOPUG00000001874, OPUNC12G14990, OPUNC12G05280, OPUNC01G07100, EPlOPUG00000001003, EPlOPUG00000001041, OPUNC07G17160, OPUNC03G21590, OPUNC08G14020, EPlOPUG00000001007, OPUNC10G18060, OPUNC06G06480, OPUNC11G12150, OPUNC06G23720, OPUNC05G03620, OPUNC09G03370, OPUNC02G04200, OPUNC08G09620, OPUNC12G15090, OPUNC06G04570, OPUNC01G20100,
OPUNC03G32040, EPlOPUG00000000026, OPUNC09G16250, OPUNC04G06730, OPUNC01G42560, OPUNC06G22850, OPUNC02G20320, OPUNC04G10210, OPUNC07G12150, OPUNC11G16350, OPUNC05G16120, OPUNC10G17000, OPUNC08G18970, OPUNC07G15860, OPUNC03G33190, OPUNC03G28240, EPlOPUG00000002079, OPUNC01G24160, OPUNC05G03730, EPlOPUG00000005130, OPUNC03G17280, OPUNC02G18340, OPUNC10G09410, OPUNC09G03600, OPUNC01G38780,
OPUNC02G10970, OPUNC01G10900, OPUNC01G36160, OPUNC07G07480, OPUNC03G37430, OPUNC10G02780, OPUNC11G14270, OPUNC01G42600, OPUNC11G06320, OPUNC07G08180, OPUNC10G01920, EPlOPUG00000002993, OPUNC05G05170, OPUNC10G13000, OPUNC04G22080, OPUNC05G25230, OPUNC03G02020, OPUNC02G33880, OPUNC04G05800, OPUNC01G10070, EPlOPUG00000001070, OPUNC11G13730, OPUNC01G03530, EPlOPUG00000001895, OPUNC11G04160,
OPUNC06G08990, OPUNC04G15410, OPUNC07G13600, OPUNC02G32630, EPlOPUG00000002936, OPUNC02G26690, OPUNC07G21430, OPUNC01G30520, EPlOPUG00000002138, OPUNC07G23280, EPlOPUG00000002476, EPlOPUG00000004842, OPUNC09G16980, OPUNC01G35140, OPUNC07G01610, OPUNC07G25210, OPUNC03G05070, OPUNC08G08240, OPUNC04G00540, OPUNC12G10230, OPUNC05G16160, OPUNC02G26540, OPUNC10G17560, OPUNC06G20800, OPUNC02G26550,
OPUNC02G30030, EPlOPUG00000003378, OPUNC01G34490, OPUNC10G17580, OPUNC08G17240, OPUNC03G22710, OPUNC09G09550, OPUNC09G11340, OPUNC09G15320, OPUNC08G10050, OPUNC08G10540, OPUNC04G18490, EPlOPUG00000002512, OPUNC01G11330, OPUNC10G13930, EPlOPUG00000002285, OPUNC11G10320, OPUNC07G16670, OPUNC02G31960, OPUNC01G43020, OPUNC07G19980, OPUNC02G21600, OPUNC09G10270, OPUNC09G00510, OPUNC05G21320,
OPUNC01G18020, OPUNC07G14470, OPUNC04G26680, OPUNC02G11940, EPlOPUG00000000795, OPUNC07G23410, OPUNC08G08360, EPlOPUG00000001593, OPUNC01G33350, OPUNC03G08850, OPUNC11G06830, OPUNC05G00110, OPUNC07G10210, OPUNC07G25370, OPUNC11G12940, EPlOPUG00000001903, OPUNC01G31540, OPUNC03G29000, OPUNC02G31890, OPUNC03G01340, OPUNC11G11940, OPUNC09G09880, OPUNC07G21990, EPlOPUG00000003044, OPUNC01G44460,
OPUNC08G06790, OPUNC03G36320, OPUNC10G05830, OPUNC06G06220, OPUNC03G21400, OPUNC01G28560, OPUNC03G31330, OPUNC04G19410, EPlOPUG00000003256, EPlOPUG00000001251, OPUNC11G05200, OPUNC06G02010, OPUNC02G00200, OPUNC01G18150, OPUNC07G25350, OPUNC04G05040, OPUNC09G01550, OPUNC03G31920, EPlOPUG00000001329, EPlOPUG00000000635, EPlOPUG00000003379, OPUNC10G15630, OPUNC09G17020, EPlOPUG00000001875, OPUNC02G07870,
OPUNC10G08110, OPUNC01G10790, OPUNC02G03310, OPUNC01G30280, OPUNC12G00520, EPlOPUG00000003047, OPUNC02G03670, OPUNC02G17630, OPUNC06G17730, OPUNC06G02950, EPlOPUG00000001193, EPlOPUG00000000527, OPUNC12G06570, OPUNC08G07080, OPUNC04G14950, OPUNC06G21130, OPUNC01G05710, OPUNC12G13400, OPUNC04G04230, OPUNC03G23130, OPUNC05G00240, EPlOPUG00000000759, OPUNC11G17550, OPUNC07G03800, OPUNC11G06370,
OPUNC07G07150, OPUNC02G03610, OPUNC07G22830, OPUNC05G14450, OPUNC11G08860, OPUNC01G25860, OPUNC05G18980, OPUNC08G09240, OPUNC01G42710, OPUNC10G05090, OPUNC01G42530, OPUNC03G38580, OPUNC03G23010, OPUNC03G28890, OPUNC11G13500, OPUNC12G16910, OPUNC10G17380, EPlOPUG00000002080, OPUNC09G11860, EPlOPUG00000000072, OPUNC02G30890, OPUNC11G19900, OPUNC03G17050, OPUNC06G23810, OPUNC04G01180,
EPlOPUG00000003154, OPUNC01G11260, OPUNC12G04160, EPlOPUG00000001861, OPUNC02G09900
